Glycolysis in Rhodanobacter denitrificans

Class: Carbohydrate degradation. Proteins placed by automatic annotation (unreviewed entries).

Sub-pathway: D-glyceraldehyde 3-phosphate and glycerone phosphate from D-glucose
Step 2 of 4: glucose-6-phosphate isomerase (EC 5.3.1.9). Genes: pgi (R2APBS1_3909, M4NJ95), pgi (DEO45_00035, A0A368KKA0)
  alpha-D-glucose 6-phosphate = beta-D-fructose 6-phosphate [RHEA:11816]
Step 3 of 4: diphosphate--fructose-6-phosphate 1-phosphotransferase (EC 2.7.1.90). Genes: pfp (R2APBS1_0376, I4WHQ0), pfp (DEO45_11885, A0A368KBJ8)
  beta-D-fructose 6-phosphate + diphosphate = beta-D-fructose 1,6-bisphosphate + phosphate + H(+) [RHEA:13613]
Step 4 of 4: fructose-bisphosphate aldolase (EC 4.1.2.13). Genes: R2APBS1_0553 (M4ND12), DEO45_14870 (A0A368KAJ7)
  beta-D-fructose 1,6-bisphosphate = D-glyceraldehyde 3-phosphate + dihydroxyacetone phosphate [RHEA:14729]

Sub-pathway: D-glyceraldehyde 3-phosphate from glycerone phosphate
Step 1 of 1: triose-phosphate isomerase (EC 5.3.1.1). Genes: tpiA (R2APBS1_2129, M4NNG7), tpiA (DEO45_02980, A0A368KFS5)
  D-glyceraldehyde 3-phosphate = dihydroxyacetone phosphate [RHEA:18585]

Sub-pathway: pyruvate from D-glyceraldehyde 3-phosphate
Step 2 of 5: phosphoglycerate kinase (EC 2.7.2.3). Genes: pgk (R2APBS1_0559, M4NE10), pgk (DEO45_14895, A0A368KD95)
  (2R)-3-phosphoglycerate + ATP = (2R)-3-phospho-glyceroyl phosphate + ADP [RHEA:14801]
Step 3 of 5: phosphoglycerate mutase (2,3-diphosphoglycerate-dependent) (EC 5.4.2.11); phosphoglycerate mutase (2,3-diphosphoglycerate-independent) (EC 5.4.2.12). Genes: gpmA (R2APBS1_3753, M4NL57), gpmA (DEO45_12805, A0A368KBQ0)
  (2R)-2-phosphoglycerate = (2R)-3-phosphoglycerate [RHEA:15901]
Step 4 of 5: phosphopyruvate hydratase (EC 4.2.1.11). Genes: eno (R2APBS1_2290, I4WS77), eno (DEO45_03690, A0A368KG95)
  (2R)-2-phosphoglycerate = phosphoenolpyruvate + H2O [RHEA:10164]
Step 5 of 5: pyruvate kinase (EC 2.7.1.40). Genes: R2APBS1_0551 (I4WME3), pyk (DEO45_14860, A0A368KCS6)
  pyruvate + ATP = phosphoenolpyruvate + ADP + H(+) [RHEA:18157]
